Clusters of the STRING functional association network
Organism: Equus caballus

Mixed, incl. Tachykinin receptor signaling pathway, and Hormone ligand-binding receptors: TAC1, GNRHR, KISS1, GNRH1, TACR3, TACR1, WDR11, NPVF, FEZF1, GNRH2, ANOS1, ENSECAP00000034812, LOC100065736, TAC3, TACR2, KISS1R, NSMF, ENSECAP00000052122, TAC4
Mixed, incl. Tachykinin receptor signaling pathway, and Gonadoliberin: TAC1, GNRHR, KISS1, GNRH1, TACR3, TACR1, NPVF, GNRH2, ENSECAP00000034812, LOC100065736, TAC3, TACR2, KISS1R, TAC4
Mixed, incl. Gonadoliberin, and Gonadotrophin-releasing hormone receptor family: GNRHR, KISS1, GNRH1, NPVF, KISS1R
Tachykinin receptor signaling pathway: TAC1, TACR3, TAC3, TACR2, TAC4
Mixed, incl. Forebrain anterior/posterior pattern specification, and MKRN-like: WDR11, FEZF1, ANOS1, NSMF, ENSECAP00000052122
Mixed, incl. Neuropeptide binding, and Galanin receptor activity: MC4R, MC2R, NPY2R, MC3R, SSTR1, NPBWR2, NPBWR1, SSTR5, PMCH, MCHR1, SSTR3, PDYN, MCHR2, GPR37, NPY, OPRL1, GALR2, PSAPL1, LEPR, OPRK1, SPX, GALR1, PYY, NPY5R, POMC, GAL, NPY1R, AGRP, GPR37L1, CORT, SSTR2, PSAP, OPRD1, SST, PENK, NPW, LOC100052105, LOC100072639, LOC111772322, ENSECAP00000032084, NPB, LEP, LOC111771137, PNOC, CDNF, MC5R, OPRM1, MRAP
Mixed, incl. Neuropeptide binding, and Galanin receptor activity: NPY2R, SSTR1, NPBWR2, NPBWR1, SSTR5, PMCH, MCHR1, SSTR3, PDYN, MCHR2, GPR37, NPY, OPRL1, GALR2, PSAPL1, OPRK1, SPX, GALR1, PYY, NPY5R, GAL, NPY1R, GPR37L1, CORT, SSTR2, PSAP, OPRD1, SST, PENK, NPW, LOC100052105, LOC100072639, LOC111772322, ENSECAP00000032084, NPB, LOC111771137, PNOC, CDNF, OPRM1
Neuropeptide binding, and Galanin receptor activity: NPY2R, SSTR1, NPBWR2, NPBWR1, SSTR5, PMCH, MCHR1, SSTR3, PDYN, MCHR2, NPY, OPRL1, GALR2, OPRK1, SPX, GALR1, PYY, NPY5R, GAL, NPY1R, CORT, SSTR2, OPRD1, SST, PENK, NPW, LOC100052105, LOC100072639, LOC111772322, ENSECAP00000032084, NPB, LOC111771137, PNOC, OPRM1
Neuropeptide binding, and Opioid neuropeptide precursor: NPY2R, SSTR1, NPBWR2, NPBWR1, SSTR5, PMCH, MCHR1, SSTR3, PDYN, MCHR2, NPY, OPRL1, OPRK1, PYY, NPY5R, NPY1R, CORT, SSTR2, OPRD1, SST, PENK, NPW, LOC100052105, LOC100072639, NPB, PNOC, OPRM1
Neuropeptide binding, and Opioid neuropeptide precursor: NPY2R, SSTR1, SSTR5, PMCH, MCHR1, SSTR3, PDYN, MCHR2, NPY, OPRL1, OPRK1, PYY, NPY5R, NPY1R, CORT, SSTR2, OPRD1, SST, PENK, LOC100052105, PNOC, OPRM1
Mixed, incl. Somatostatin receptor family, and Peptide YY receptor activity: NPY2R, SSTR1, SSTR5, SSTR3, NPY, PYY, NPY5R, NPY1R, CORT, SSTR2, SST, LOC100052105
Pancreatic hormone-like, conserved site, and Peptide YY receptor activity: NPY2R, NPY, PYY, NPY5R, NPY1R
Somatostatin receptor family, and Somatostatin: SSTR1, SSTR5, SSTR3, CORT, SST
Opioid receptor, and Opioid neuropeptide precursor: PMCH, MCHR1, PDYN, MCHR2, OPRL1, OPRK1, OPRD1, PENK, PNOC, OPRM1
Opioid receptor, and Opioid neuropeptide precursor: PDYN, OPRK1, OPRD1, PENK, OPRM1
Mixed, incl. RNA polymerase transcription factor SL1 complex, and Adenosine 5-monophosphoramidase activity: HINT2, TIFAB, MAF1, TAF1A, MDN1, NOLC1, BCCIP, TAF1C, GLOD5, ASB3, NOL8, TAF1B, NUMA1, RPUSD2, TTF1, METTL15, LIPA, UBTFL1, NR2F6, HINT3, TAF1D, FAHD2A
Mixed, incl. RNA polymerase transcription factor SL1 complex, and Adenosine 5-monophosphoramidase activity: HINT2, TIFAB, TAF1A, TAF1C, GLOD5, TAF1B, LIPA, UBTFL1, HINT3, TAF1D, FAHD2A
Galanin receptor family, and Galanin receptor binding: GALR2, SPX, GALR1, GAL, LOC111772322, ENSECAP00000032084
Saposin, chordata, and Prosaposin receptor activity: GPR37, PSAPL1, GPR37L1, PSAP, CDNF
Melanocortin receptor 3-5, and Agouti: MC4R, MC3R, LEPR, AGRP, LEP
RNA polymerase transcription factor SL1 complex: TAF1A, TAF1C, TAF1B, UBTFL1, TAF1D
Orexin and neuropeptides FF and QRFP bind to their respective receptors: QRFP, NPFFR2, NPFFR1, QRFPR, NPFF, GPR157
Mixed, incl. Lysophosphatidic acid receptor activity, and Protease-activated receptor: P2RY1, F2RL1, F2RL3, F2R, LPAR6, ADORA2B, LPAR2, F2RL2, LOC100049983, LOC100055297, LPAR1, LOC100068275, ADORA2A, LPAR5, LOC100050112, LPAR4
Lysophosphatidic acid receptor activity: LPAR6, LPAR2, LPAR1, LPAR5, LPAR4
Protease-activated receptor, and Uptake of dietary cobalamins into enterocytes: F2RL1, F2RL3, F2RL2, LOC100049983, LOC100055297, LOC100050112
Mixed, incl. The phototransduction cascade, and Detection of visible light: GRK1, RLBP1, CNGA2, BEST4, GNAT2, AIPL1, BEST1, PDE6C, CRX, RPE65, SPATA7, CNGA4, PDE6G, RS1, ARR3, NRL, RPGRIP1, RHO, GUCY2F, RBP3, PDE6H, F6ZXK5_HORSE, NR2E3, KCNV2, GNAT1, GRK7, OPN1LW, RCVRN, GUCA1C, RGR, RDH5, CNGB3, LCA5, CNGA1, C9H8orf37, OPN1SW, PDE6A, LRAT, CNGA3, RD3, CEP290, GNGT1, GUF1, GUCY2D, ENSECAP00000038891, CNGB1, RPGR, ENSECAP00000043602, GUCA1B, GNB1, IQCB1, PDE6B, GUCA1A, TULP1
Phototransduction, and cGMP binding: GRK1, CNGA2, GNAT2, PDE6C, CRX, CNGA4, PDE6G, RS1, ARR3, NRL, RHO, GUCY2F, PDE6H, F6ZXK5_HORSE, NR2E3, KCNV2, GNAT1, GRK7, OPN1LW, RCVRN, GUCA1C, CNGB3, CNGA1, OPN1SW, PDE6A, CNGA3, GNGT1, GUF1, GUCY2D, ENSECAP00000038891, CNGB1, ENSECAP00000043602, GUCA1B, GNB1, PDE6B, GUCA1A
Phototransduction, and Intracellular cyclic nucleotide activated cation channel complex: GRK1, CNGA2, GNAT2, PDE6C, CRX, CNGA4, PDE6G, ARR3, NRL, RHO, GUCY2F, PDE6H, F6ZXK5_HORSE, NR2E3, GNAT1, GRK7, OPN1LW, RCVRN, GUCA1C, CNGB3, CNGA1, OPN1SW, PDE6A, CNGA3, GNGT1, GUCY2D, ENSECAP00000038891, CNGB1, GUCA1B, GNB1, PDE6B
Phototransduction, and Opsin: GRK1, GNAT2, CRX, PDE6G, ARR3, NRL, RHO, NR2E3, GNAT1, GRK7, OPN1LW, RCVRN, OPN1SW, PDE6A, GNGT1, GNB1, PDE6B
Photoreceptor outer segment membrane: GNAT2, PDE6G, GNAT1, PDE6A, PDE6B
Rhodopsin kinase activity, and Thermotaxis: GRK1, ARR3, RHO, GRK7, RCVRN
Intracellular cyclic nucleotide activated cation channel complex, and Calcium sensitive guanylate cyclase activator activity: CNGA2, PDE6C, CNGA4, GUCY2F, PDE6H, F6ZXK5_HORSE, GUCA1C, CNGB3, CNGA1, CNGA3, GUCY2D, ENSECAP00000038891, CNGB1, GUCA1B
Calcium sensitive guanylate cyclase activator activity, and cGMP biosynthesis: GUCY2F, GUCA1C, GUCY2D, ENSECAP00000038891, GUCA1B
Intracellular cyclic nucleotide activated cation channel complex: CNGA2, CNGA4, CNGB3, CNGA3, CNGB1
Mixed, incl. Photoreceptor distal connecting cilium, and Bestrophin: RLBP1, BEST4, AIPL1, BEST1, RPE65, SPATA7, RPGRIP1, RBP3, RGR, RDH5, LCA5, C9H8orf37, LRAT, RD3, CEP290, RPGR, IQCB1, TULP1
Mixed, incl. Bestrophin, and The retinoid cycle in cones (daylight vision): RLBP1, BEST4, BEST1, RPE65, RBP3, RGR, RDH5, LRAT, RD3, TULP1
Mixed, incl. Vitamin A metabolic process, and Xanthophyll metabolic process: RLBP1, BEST1, RPE65, RDH5, LRAT
Photoreceptor distal connecting cilium, and Maintenance of animal organ identity: SPATA7, RPGRIP1, CEP290, RPGR, IQCB1
Mixed, incl. Retinal bipolar neuron differentiation, and Periplasmic binding protein: SCGN, LOC102150786, TRPM1, SLC24A1, CABP4, GRM4, CACNA1F, GRM6, RGS11, ELFN1, LRIT3, NYX
Mixed, incl. Calcium binding protein 1/2/4/5, and Calcium ion transport into cytosol: TRPM1, SLC24A1, CABP4, CACNA1F, RGS11, LRIT3, NYX
